A pathway in Bos taurus.

Steps of the pathway (the order is not curated; it follows the arrows of the diagram):
1. (GUCA2A, GUCA2B) -> GUCY2E
2. GUCY2E -> Cyclic GMP
3. Cyclic GMP -> Myometrial relaxation (dashed line)
4. ADM -> (GPR182 (ACKR5), ACKR3)
5. RLN1 -> (RXFP1, RXFP2)
6. (RXFP1, RXFP2) -> IGFBP (dashed line)
7. IGFBP -> Cell growth (dashed line)
8. CALCA -> CRCP
9. CRH -> CRHR1
10. CRHR1 -> GNAS
11. GNAS -> Gbg
12. GNAS -> Adenylyl cyclases
13. Adenylyl cyclases -> Cyclic AMP
14. Cyclic AMP -> GUCY2E (with CRHR1; dashed line)
15. Cyclic AMP -> GUCY1A1 (dashed line)
16. Cyclic AMP -> Myometrial relaxation (dashed line)
17. Cyclic AMP -> PRKAR2B:PRKACB:PRKAR2A:PRKAR1A:PRKAR1B:PRKACA complex
18. GUCY1A1 -> Cyclic GMP
19. PRKAR2B:PRKACB:PRKAR2A:PRKAR1A:PRKAR1B:PRKACA complex -| MYLK2
20. PRKAR2B:PRKACB:PRKAR2A:PRKAR1A:PRKAR1B:PRKACA complex -> (ATF4, ATF6B, ATF1, ATF5, ATF3, CREB3, ATF2, CREB1)
21. MYLK2 -> MYLK2
22. MYLK2 + ATP -> (MYL4, MYL2) + ADP
23. CORIN -> GUCY2E
24. OXT -> OXTR
25. OXTR -> GNAQ + Gbg (with LPAR1; inhibited by (GRK4, ARRB2, GRK5, GRK6, ARRB1))
26. GNAQ -> Phospholipase-C
27. Phospholipase-C -> IP3 (with Pip2)
28. IP3 -> (ITPR3, ITPR1, ITPR2)
29. (ITPR3, ITPR1, ITPR2) -> Calcium mobilization (dashed line)
30. Calcium mobilization -> PKC
31. Calcium mobilization -> (CALM3, CALM2, CALM1)
32. PKC -| (CNN1, CNN2)
33. PKC -> MAPK (dashed line)
34. MAPK -> CALD1
35. (CALM3, CALM2, CALM1) -> Camk2
36. (CALM3, CALM2, CALM1) -> MYLK2 (inhibited by Camk2)
37. LPA -> LPAR1
38. LPAR1 -| Cyclic AMP (dashed line)
39. Ca2+ -> Calcium influx (promoted by CACNB3)
40. Calcium influx -> PKC
41. Ca2+ -> Calcium influx (promoted by SLC8A1)
42. (RAMP1, RAMP2, CRCP, RAMP3) -> GNAS
43. RXFP2 -> GNAS
44. ACKR3 -> GNAS
45. Na+ -> Na+ (promoted by SLC8A1)
46. RGS -| GNAQ
47. (GRK5, GRK4, ARRB2, GRK6, ARRB1) -| GNAS
48. DGKZ -| DAG (http://www.ncbi.nlm.nih.gov/LocusLink/LocRpt.cgi?l=8525)
49. DAG -> PKC
50. Pip2 -> DAG
51. PKC inhibitor 1 -| PKC
52. (RYR1, ATP2A3, RYR2, GSTO1, RYR3, ATP2A2) -> Calcium mobilization (dashed line)
53. Pge2 -> (PDE4D, PDE4B) (dashed line)
54. (PDE4D, PDE4B) -| Cyclic AMP
55. (NOS1, NOS3) -> NO
56. NO -> Myometrial relaxation (dashed line)
57. PKIB:PKIG:PKIA complex -| PRKAR2B:PRKACB:PRKAR2A:PRKAR1A:PRKAR1B:PRKACA complex
58. MYL4 + ATP -> Myometrial contraction + ADP (inhibited by CALD1, (CNN1, CNN2); with (ACTA2, ACTG1, ACTB, ACTC1, ACTA1))
59. FOS:JUN complex drives transcription or translation of (OXTR, GJA1) (with IL6:IL1B:MAFF complex, SP1:ETS2:NFKB1 complex, GABPB1:GABPA complex)
60. (OXTR, GJA1) -> Myometrial contraction (dashed line)

Also drawn, without a connecting line: CAMK2G:CAMK2D:CAMK2B:CAMK2A complex; PRKCZ:PRKCG:PRKCE:PRKCH:PRKCB:PRKCQ:PRKCA:PRKD1:PRKCD complex; YWHAB:YWHAH:YWHAZ:YWHAE:SFN:YWHAG:YWHAQ complex; PLCG2:PLCD1:PLCG1:PLCB3 complex; RGS1; RGS10; RGS2; RGS11; RGS3; RGS14; RGS4; RGS16; RGS5; RGS17; RGS6; RGS18; RGS7; RGS19; RGS9; RGS20; GNB1; GNGT1; GNG7; IGFBP1; ADCY1; ADCY6; GNB2; GNG2; GNG8; IGFBP2; ADCY2; ADCY7; GNB3; GNG3; GNG11; IGFBP3; ADCY3; ADCY8; GNB4; GNG4; GNG12; IGFBP4; ADCY4; ADCY9; GNB5; GNG5; GNG13; IGFBP5; ADCY5; IGFBP6

Gene products (155): RAMP1, IGFBP6, GNG13, RGS11, PRKCZ, ADCY5, RYR1, ATP2A3, ATF4, GUCY2E, PRKAR2B, PRKCG, ADCY2, PRKCE, IGFBP5, GRK4, GNB3, GNG3, PKIB, FOS, GRK5, OXTR, MYLK2, GNG12, RGS2, GNG2, RGS6, JUN, ADCY3, GNG7, PRKACB, ATF6B, ACTA2, RAMP2, ACKR5, CALCA, ADCY8, ADCY1, ARRB2, ATF1, NOS1, RGS17, PRKCH, RYR2, RGS18, YWHAB, IL6, GRK6, CRCP, RXFP1, CNN1, YWHAH, CAMK2G, RGS7, MYL4, RGS1, PRKCB, LPAR1, RAMP3, CAMK2D, PRKCQ, NOS3, CALD1, GSTO1, CRH, PRKCA, YWHAZ, CNN2, PRKAR2A, GNB2, GNG11, IGFBP4, RYR3, RGS10, DGKZ, RGS5, ATP2A2, IGFBP2, RGS20, GNAQ, GNB5, YWHAE, OXT, PRKAR1A, RGS9, SFN, ADCY7, ATF5, PLCG2, IL1B, GNG5, ADM, RGS16, ITPR3, PRKD1, ACTG1, GNG8, RXFP2, GNB4, PRKAR1B, RGS19, ACTB, CORIN, GABPB1, PRKCD, SP1, GABPA, ADCY6, GUCA2A, ITPR1, CAMK2B, CRHR1, PDE4D, ETS2, ATF3, ADCY4, PLCD1, RGS4, RGS14, SLC8A1, GUCA2B, ARRB1, GJA1, YWHAG, CACNB3, ACKR3, IGFBP1, PKIG, PDE4B, GNGT1, PKIA, YWHAQ, CREB3, ACTC1, IGFBP3, PLCG1, GNAS, MAFF, PRKACA, CALM3, ATF2, GNG4, CALM2, ADCY9, CALM1, ACTA1, GNB1, MYL2, RGS3, ITPR2, PLCB3, CAMK2A, NFKB1, CREB1, GUCY1A1

Small molecules: ATP, Cyclic AMP, ADP, Cyclic GMP

Pathway name: Myometrial relaxation and contraction pathways
Bos taurus pathway, WikiPathways WP289
This pathway was inferred from Homo sapiens pathway WP289.gpml (WP289_r137097) with a 96.0% conversion rate.
Classified as: smooth muscle cell; signaling pathway

This pathway illustrates signaling networks implicated in uterine muscle contraction at labor and quiescence throughout gestation (pregnancy). The muscle of the uterus, responsible for contractile activity is the myometrium. Genes in this pathway are either transcribed in myometrial muscle cells or act upon the myometrium to regulate contraction. The left half of this pathway illustrates pathways of myometrial relaxation that are active throughout normal gestation. These signaling events act to suppress coordinated contractions to prevent the early onset of labor at term, largely via activation of the adenylyl-cyclase thrhough G-protein coupled receptors. On the right side of this pathway are signaling components involved in the activation of uterine contractions at labor, in particular, activation of calcium mobilization via Oxytocin mediated binding to the Oxytocin G-protein coupled receptor. Additional genes implicated in this pathway, based on microarray expression profiling of gestation, term and postpartum of term mice are also included (e.g., Guca2b, Rdc1, Edg2) have also been included. For a detailed description of this pathway see: Salomonis et al. 


Proteins on this pathway have targeted assays available via the CPTAC Assay Portal.

Diagram labels: Regulators of G-protein signaling (RGS); Activation via CRH and cAMP; PKC; PKC inhibitor 1; Mg2+; Transcription factors; Phospholipase-C; Camk2; Gbg; IGFBP; Adenylyl cyclases; Pi +; Predicted Cxn43; Nucleus; AP-1 complex; Transcriptional regulation; Ets complex; Predicted OT-R
Notes on components:
- ADCY5: There is no SwissProt entry for a full-length sequence in mouse. This EST is from the Affymetrix Murine6500 chip.
- GUCY2E: PMID: 11854458
- ADCY2: There is no SwissProt entry for a full-length sequence in mouse. This EST is from the Affymetrix Murine6500 chip.
- PRKCE: This EST is listed on the Affymetrix Murine6500 chip. The SwissProt entry name is KPCE MOUSE.
- FOS: PMID: 10218980 PMID: 7628395 [
- JUN: PMID: 10218980
- CALCA: CRF HUMAN PMID: 11854458
- NOS1: PMID: 11854458
- RXFP1: PMID: 11809971
- NOS3: PMID: 11854458
- CRH: CRF HUMAN PMID: 11854458
- YWHAZ: PMID: 9861170 PMID: 1317796
- OXTR: Sladek SM, Westerhausen-Larson A, Roberts JM. PMID: 10377025
- RXFP2: PMID: 11809971 LGR8 MOUSE
- ADCY4: There is no SwissProt entry for a full-length sequence in mouse. This EST is from the Affymetrix Murine6500 chip.
- ACKR3: PMID: 10614663
- IGFBP3: Relaxin is a member of the Insulin Growth Factor family of proteins. IGFBP-3 binds IGFII preferentially. (SwissProt).
- MAFF: OMIM: Inoue et al. (1994) demonstrated that the US-2 element in the promoter of the human oxytocin receptor gene (OXTR; 167055) binds specifically nuclear proteins from human myometrium at parturition. Using the US-2 element in a yeast 1-hybrid system to screen a human myometrium cDNA library, Kimura et al. (1999) isolated a full-length cDNA encoding the homolog of chicken MafF. Human MAFF encodes a deduced 164-amino acid protein with a predicted molecular mass of 17.8 kD. Like other small MAF proteins (e.g., MAFG, 602020), it contains an extended leucine zipper structure and lacks an N-terminal transactivating domain. Northern blot analysis showed a strong 2.6-kb signal in mRNA from term myometrium and from kidney, but not from nonpregnant myometrium. The MAFF protein is also preferentially expressed in term myometrium. The authors concluded that MAFF plays a role in OXTR gene upregulation at term.
- NFKB1: Localization of regulatory protein binding sites in the proximal region of human myometrial connexin 43 gene. Echetebu CO, Ali M, Izban MG, MacKay L, Garfield RE. PMID: 10421804
- GUCY1A1: PMID: 11854458
References:
- Aggelidou E et al. (2002) Up-regulation of nitric oxide synthase and modulation of the guanylate cyclase activity by corticotropin-releasing hormone but not urocortin II or urocortin III in cultured human pregnant myometrial cells. Proc Natl Acad Sci U S A. PMID 11854458
- Méhats C et al. (2001) Is up-regulation of phosphodiesterase 4 activity by PGE2 involved in the desensitization of beta-mimetics in late pregnancy human myometrium? J Clin Endocrinol Metab. PMID 11701706
- Salomonis N et al. (2005) Identifying genetic networks underlying myometrial transition to labor. Genome Biol. PMID 15693941